MapMan bin: RNA biosynthesis > transcriptional regulation > transcription factor (Trihelix)
Species: Asparagus officinalis
Database: MapMan bin assignment (PLAZA 5.0)
Identifier: 15.5.20
Parent bin: RNA biosynthesis > transcriptional regulation

Genes assigned to this bin (12):
- evm.TU.AsparagusV1_01.1387.V1.1
- evm.TU.AsparagusV1_03.2984.V1.1
- evm.TU.AsparagusV1_04.1061.V1.1
- evm.TU.AsparagusV1_04.510.V1.1
- evm.TU.AsparagusV1_04.674.V1.1
- evm.TU.AsparagusV1_05.2908.V1.1
- evm.TU.AsparagusV1_07.1234.V1.1
- evm.TU.AsparagusV1_07.1659.V1.1
- evm.TU.AsparagusV1_08.300.V1.1
- evm.TU.AsparagusV1_08.363.V1.1
- evm.TU.AsparagusV1_08.613.V1.1
- evm.TU.AsparagusV1_08.79.V1.1
